N-acetylneuraminate degradation in Pseudoselenomonas ruminis

Class: Amino-sugar metabolism. Proteins placed by automatic annotation (unreviewed entries).

Sub-pathway: D-fructose 6-phosphate from N-acetylneuraminate
Step 5 of 5: glucosamine-6-phosphate deaminase (EC 3.5.99.6). Genes: nagB (FZ040_03220, A0A5D6WC53)
  alpha-D-glucosamine 6-phosphate + H2O = beta-D-fructose 6-phosphate + NH4(+) [RHEA:12172]
